One subsystem of Paraburkholderia_fungorum_MAG_06_testmultiplegenomes (TheMEMOLab/SalmonMicrobialGenomeAtlas_SMGA), a genome-scale metabolic model of Paraburkholderia fungorum: 14 reactions and 11 genes.
The model file names no subsystems; reactions are grouped by the subsystem or pathway that their identifiers have in BiGG, VMH, KEGG or MetaCyc, so a group may be only a fragment of its pathway.

1. S Adenosyl L homocysteine hydrolase, EC 3.3.1.1
   H2O + S-Adenosyl-L-homocysteine <=> Adenosine + L-Homocysteine  (cytosol)
   Genes: Paraburkholderia_fungorum_MAG_06__testmultiplegenomes.RAST.CDS.420

2. 5 Methyltetrahydrofolate L homocysteine S methyltransferase, EC 2.1.1.13
   L-Homocysteine + 5-Methyltetrahydrofolate <=> L-Methionine + 5,6,7,8-Tetrahydrofolate  (cytosol)
   Genes: Paraburkholderia_fungorum_MAG_06__testmultiplegenomes.RAST.CDS.938 or Paraburkholderia_fungorum_MAG_06__testmultiplegenomes.RAST.CDS.937

3. ATP L methionine S adenosyltransferase, EC 2.5.1.6
   ATP + H2O + L-Methionine => H+ + Phosphate + Diphosphate + S-Adenosyl-L-methionine  (cytosol)
   Genes: Paraburkholderia_fungorum_MAG_06__testmultiplegenomes.RAST.CDS.2210

4. L methionine oxidized thioredoxin S oxidoreductase, EC 1.8.4.13, 1.8.4.14
   H2O + L-Methionine + Oxidized thioredoxin <=> Reduced thioredoxin + L-Methionine Sulfoxide  (cytosol)
   Genes: Paraburkholderia_fungorum_MAG_06__testmultiplegenomes.RAST.CDS.1699

5. O acetyl L homoserine acetate lyase L homocysteine forming
   O Acetyl L homoserine + Thiosulfate + Reduced thioredoxin => H+ + L-Homocysteine + Acetate + Sulfite + Oxidized thioredoxin  (cytosol)
   Genes: Paraburkholderia_fungorum_MAG_06__testmultiplegenomes.RAST.CDS.126

6. O3 Acetyl L serine acetate lyase adding hydrogen sulfide, EC 2.5.1.47, 2.5.1.48
   O-Acetyl-L-serine + Thiosulfate <=> H+ + Acetate + S-Sulfo-L-cysteine  (cytosol)
   Genes: Paraburkholderia_fungorum_MAG_06__testmultiplegenomes.RAST.CDS.2370

7. 3 Sulfino L alanine 4 carboxy lyase, EC 4.1.1.12
   H+ + 3-Sulfino-L-alanine <=> L-Alanine + Sulfur dioxide  (cytosol)
   Genes: Paraburkholderia_fungorum_MAG_06__testmultiplegenomes.RAST.CDS.777

8. O3 acetyl L serine hydrogen sulfide 2 amino 2 carboxyethyltransferase, EC 2.5.1.47, 2.5.1.65
   Hydrogen sulfide + O-Acetyl-L-serine => Acetate + L-Cysteine  (cytosol)
   Genes: Paraburkholderia_fungorum_MAG_06__testmultiplegenomes.RAST.CDS.2370

9. L Cysteine 2 oxoglutarate aminotransferase, EC 2.6.1.1, 2.6.1.3
   2-Oxoglutarate + L-Cysteine <=> L-Glutamate + Mercaptopyruvate  (cytosol)
   Genes: Paraburkholderia_fungorum_MAG_06__testmultiplegenomes.RAST.CDS.632

10. O Succinyl L homoserine succinate lyase adding cysteine, EC 2.5.1.48, 4.2.99.9
   L-Cysteine + O-Succinyl-L-homoserine <=> H+ + Succinate + L-Cystathionine  (cytosol)
   Genes: Paraburkholderia_fungorum_MAG_06__testmultiplegenomes.RAST.CDS.126

11. Acetyl CoA L homoserine O acetyltransferase, EC 2.3.1.31
   Acetyl-CoA + L-Homoserine => CoA + O Acetyl L homoserine  (cytosol)
   Genes: Paraburkholderia_fungorum_MAG_06__testmultiplegenomes.RAST.CDS.2191

12. O acetyl L homoserine hydrogen sulfide S 3 amino 3 carboxypropyltransferase, EC 2.5.1.49, 4.2.99.10
   Hydrogen sulfide + O Acetyl L homoserine => L-Homocysteine + Acetate  (cytosol)
   Genes: Paraburkholderia_fungorum_MAG_06__testmultiplegenomes.RAST.CDS.126

13. S adenosylmethioninamine putrescine 3 aminopropyltransferase, EC 2.5.1.16
   Putrescine + S-Adenosylmethioninamine => H+ + Spermidine + 5-Methylthioadenosine  (cytosol)
   Genes: Paraburkholderia_fungorum_MAG_06__testmultiplegenomes.RAST.CDS.1360

14. O4 succinyl L homoserine hydrogen sulfide S 3 amino 3 carboxypropyltransferase, EC 2.5.1.-, 2.5.1.48
   Hydrogen sulfide + O-Succinyl-L-homoserine => L-Homocysteine + Succinate  (cytosol)
   Genes: Paraburkholderia_fungorum_MAG_06__testmultiplegenomes.RAST.CDS.126

Subsystem: Cysteine and methionine metabolism